A KEGG organism pathway
Organism: Herpetosiphon aurantiacus (Prokaryotes > Bacteria > Chloroflexota > Herpetosiphon)
Projected from a reference pathway through KEGG orthologs, so not all of it need apply to this organism.

[Reactions]
trans-Cinnamate => cis-3-(3-Carboxyethenyl)-3,5-cyclohexadiene-1,2-diol. trans-Cinnamate + Oxygen + NADH + H+ <=> cis-3-(3-Carboxyethenyl)-3,5-cyclohexadiene-1,2-diol + NAD+ (R06783, EC 1.14.12.19). Catalysed by 3-phenylpropionate/trans-cinnamate dioxygenase ferredoxin component: Haur_0406.
2-(1,2-Epoxy-1,2-dihydrophenyl)acetyl-CoA <=> 2-Oxepin-2(3H)-ylideneacetyl-CoA (R09837, EC 5.3.3.18). Catalysed by 2-(1,2-epoxy-1,2-dihydrophenyl)acetyl-CoA isomerase: Haur_4241.
3-Oxo-5,6-dehydrosuberyl-CoA => 5-Carboxy-2-pentenoyl-CoA. 3-Oxo-5,6-dehydrosuberyl-CoA + CoA <=> 5-Carboxy-2-pentenoyl-CoA + Acetyl-CoA (R09839, EC 2.3.1.223). Catalysed by 2-(1,2-epoxy-1,2-dihydrophenyl)acetyl-CoA isomerase: Haur_4241.
(3S)-3-Hydroxyadipyl-CoA => 3-Oxoadipyl-CoA. (3S)-3-Hydroxyadipyl-CoA + NAD+ <=> 3-Oxoadipyl-CoA + NADH + H+ (R06941, EC 1.1.1.157). Catalysed by 3-hydroxybutyryl-CoA dehydrogenase: Haur_1203, Haur_3968.
Phenylpropanoate => cis-3-(Carboxy-ethyl)-3,5-cyclo-hexadiene-1,2-diol. Phenylpropanoate + Oxygen + NADH + H+ <=> cis-3-(Carboxy-ethyl)-3,5-cyclo-hexadiene-1,2-diol + NAD+ (R06782, EC 1.14.12.19). Catalysed by 3-phenylpropionate/trans-cinnamate dioxygenase ferredoxin component: Haur_0406.
Phenylpyruvate <=> L-Phenylalanine. L-Phenylalanine + 2-Oxoglutarate <=> Phenylpyruvate + L-Glutamate (R00694, EC 2.6.1.1, 2.6.1.9). Catalysed by aspartate aminotransferase: Haur_3670; histidinol-phosphate aminotransferase: Haur_4535.
Phenylpyruvate => 2-Hydroxyphenylacetate. Phenylpyruvate + Oxygen <=> 2-Hydroxyphenylacetate + CO2 (R01372, EC 1.13.11.27). Catalysed by 4-hydroxyphenylpyruvate dioxygenase: Haur_2764.
L-Phenylalanine => N-Acetyl-L-phenylalanine. Acetyl-CoA + L-Phenylalanine <=> CoA + N-Acetyl-L-phenylalanine (R00693, EC 2.3.1.53). Catalysed by L-phenylalanine/L-methionine N-acetyltransferase: Haur_4688.
L-Phenylalanine => trans-Cinnamate. L-Phenylalanine <=> trans-Cinnamate + Ammonia (R00697, EC 4.3.1.24). Catalysed by phenylalanine ammonia-lyase: Haur_1883, Haur_2406.
Phenethylamine <=> Phenylacetaldehyde. Phenethylamine + Oxygen + H2O <=> Phenylacetaldehyde + Ammonia + Hydrogen peroxide (R02613, EC 1.4.3.21). Catalysed by primary-amine oxidase: Haur_3112.
L-Phenylalanine => L-Tyrosine. Tetrahydrobiopterin + L-Phenylalanine + Oxygen <=> Dihydrobiopterin + L-Tyrosine + H2O (R01795, EC 1.14.16.1). Catalysed by phenylalanine-4-hydroxylase: Haur_3847.

Name of this pathway: Phenylalanine metabolism - Herpetosiphon aurantiacus
KEGG pathway hau00360
Class: Metabolism > Amino acid metabolism
